Pathway: Pentose phosphate pathway - Sporosarcina ureilytica
KEGG pathway surl00030
Organism: Sporosarcina ureilytica (Prokaryotes > Bacteria > Bacilli > Sporosarcina)
Derived from the reference map by orthology, which does not show that the pathway is active here.
Class: Metabolism > Carbohydrate metabolism

Pentose phosphate pathway, non-oxidative phase, fructose-6P => ribose-5P (module M00007, complete in this genome)
Step 1: D-Fructose 6-phosphate + D-Glyceraldehyde 3-phosphate <=> D-Erythrose 4-phosphate + D-Xylulose 5-phosphate (R01067, EC 2.2.1.1). Catalysed by transketolase: BI350_12050.
Step 2: D-Erythrose 4-phosphate + D-Fructose 6-phosphate <=> Sedoheptulose 7-phosphate + D-Glyceraldehyde 3-phosphate. Sedoheptulose 7-phosphate + D-Glyceraldehyde 3-phosphate <=> D-Erythrose 4-phosphate + D-Fructose 6-phosphate (R08575, EC 2.2.1.2). Catalysed by transaldolase: BI350_15700.
Step 3: Sedoheptulose 7-phosphate + D-Glyceraldehyde 3-phosphate <=> D-Ribose 5-phosphate + D-Xylulose 5-phosphate (R01641, EC 2.2.1.1). Catalysed by transketolase: BI350_12050.
Step 4: D-Xylulose 5-phosphate <=> D-Ribulose 5-phosphate. D-Ribulose 5-phosphate <=> D-Xylulose 5-phosphate (R01529, EC 5.1.3.1). Catalysed by ribulose-phosphate 3-epimerase: BI350_12705, BI350_14835.
Step 5: D-Ribulose 5-phosphate <=> D-Ribose 5-phosphate. D-Ribose 5-phosphate <=> D-Ribulose 5-phosphate (R01056, EC 5.3.1.6). Catalysed by ribose 5-phosphate isomerase B: BI350_15635.

Pentose phosphate pathway (Pentose phosphate cycle) (module M00004, partly present)
Step 1: beta-D-Glucose 6-phosphate => D-Glucono-1,5-lactone 6-phosphate. beta-D-Glucose 6-phosphate + NADP+ <=> D-Glucono-1,5-lactone 6-phosphate + NADPH + H+ (R02736, EC 1.1.1.363, 1.1.1.49). Catalysed by glucose-6-phosphate 1-dehydrogenase: BI350_00495. Alternatively: beta-D-Glucose 6-phosphate + NAD+ <=> D-Glucono-1,5-lactone 6-phosphate + NADH + H+ (R10907, EC 1.1.1.363). Catalysed by glucose-6-phosphate 1-dehydrogenase: BI350_00495.
Step 2: D-Glucono-1,5-lactone 6-phosphate => 6-Phospho-D-gluconate. Reaction R02035. No gene is listed for this step.
Step 3: 6-Phospho-D-gluconate => D-Ribulose 5-phosphate. 6-Phospho-D-gluconate + NADP+ <=> D-Ribulose 5-phosphate + CO2 + NADPH + H+ (R01528, EC 1.1.1.44). Catalysed by 6-phosphogluconate dehydrogenase: BI350_14515. Alternatively: 6-Phospho-D-gluconate + NAD+ <=> D-Ribulose 5-phosphate + CO2 + NADH + H+ (R10221, EC 1.1.1.343). Catalysed by 6-phosphogluconate dehydrogenase: BI350_14515.
Step 4: D-Ribulose 5-phosphate <=> D-Xylulose 5-phosphate. Reaction R01529 (BI350_12705, BI350_14835), as in step 4 of module M00007.
Step 5: From the product of step 3: D-Ribulose 5-phosphate <=> D-Ribose 5-phosphate. Reaction R01056 (BI350_15635), as in step 5 of module M00007.
Step 6: D-Ribose 5-phosphate + D-Xylulose 5-phosphate <=> Sedoheptulose 7-phosphate + D-Glyceraldehyde 3-phosphate. Reaction R01641 (BI350_12050), as in step 3 of module M00007.
Step 7: Sedoheptulose 7-phosphate + D-Glyceraldehyde 3-phosphate <=> D-Erythrose 4-phosphate + D-Fructose 6-phosphate. Reaction R08575 (BI350_15700), as in step 2 of module M00007.
Step 8: D-Erythrose 4-phosphate + D-Xylulose 5-phosphate <=> D-Fructose 6-phosphate + D-Glyceraldehyde 3-phosphate. Reaction R01067 (BI350_12050), as in step 1 of module M00007.
Step 9: D-Fructose 6-phosphate <=> alpha-D-Glucose 6-phosphate. alpha-D-Glucose 6-phosphate <=> D-Fructose 6-phosphate (R13199, EC 5.3.1.9). Catalysed by glucose-6-phosphate isomerase: BI350_14310.
Step 10: alpha-D-Glucose 6-phosphate <=> beta-D-Glucose 6-phosphate (R02739, EC 5.3.1.9). Catalysed by glucose-6-phosphate isomerase: BI350_14310.

Formaldehyde assimilation, ribulose monophosphate pathway (module M00345, partly present)
Step 1: D-Ribulose 5-phosphate + Formaldehyde <=> D-arabino-Hex-3-ulose 6-phosphate. Reaction R05338. No gene is listed for this step.
Step 2: D-arabino-Hex-3-ulose 6-phosphate <=> D-Fructose 6-phosphate. Reaction R05339. No gene is listed for this step.
Step 3: D-Fructose 6-phosphate => D-Fructose 1,6-bisphosphate. ATP + D-Fructose 6-phosphate <=> ADP + D-Fructose 1,6-bisphosphate (R00756, EC 2.7.1.11). Catalysed by 6-phosphofructokinase 1: BI350_06550.
Step 4: D-Fructose 1,6-bisphosphate <=> D-Glyceraldehyde 3-phosphate. D-Fructose 1,6-bisphosphate <=> Glycerone phosphate + D-Glyceraldehyde 3-phosphate (R01068, EC 4.1.2.13). Catalysed by fructose-bisphosphate aldolase, class II: BI350_15705.

Further reactions
  2-Dehydro-3-deoxy-6-phospho-D-gluconate <=> D-Glyceraldehyde 3-phosphate + Pyruvate (R05605, EC 4.1.2.14). Catalysed by 2-dehydro-3-deoxyphosphogluconate aldolase / (4S)-4-hydroxy-2-oxoglutarate aldolase: BI350_14465.
  D-Ribose 5-phosphate <=> 5-Phospho-alpha-D-ribose 1-diphosphate. ATP + D-Ribose 5-phosphate <=> AMP + 5-Phospho-alpha-D-ribose 1-diphosphate (R01049, EC 2.7.6.1). Catalysed by ribose-phosphate pyrophosphokinase: BI350_00865.
  2-Dehydro-3-deoxy-D-gluconate => 2-Dehydro-3-deoxy-6-phospho-D-gluconate. ATP + 2-Dehydro-3-deoxy-D-gluconate <=> ADP + 2-Dehydro-3-deoxy-6-phospho-D-gluconate (R01541, EC 2.7.1.45). Catalysed by 2-dehydro-3-deoxygluconokinase: BI350_14460.
  D-Fructose 1,6-bisphosphate => D-Fructose 6-phosphate. D-Fructose 1,6-bisphosphate + H2O <=> D-Fructose 6-phosphate + Orthophosphate (R00762, EC 3.1.3.11). Catalysed by fructose-1,6-bisphosphatase II: BI350_15690.
  alpha-D-Glucose 6-phosphate <=> beta-D-Fructose 6-phosphate (R02740, EC 5.3.1.9). Catalysed by glucose-6-phosphate isomerase: BI350_14310.
  D-Gluconic acid => 6-Phospho-D-gluconate. ATP + D-Gluconic acid <=> ADP + 6-Phospho-D-gluconate (R01737, EC 2.7.1.12). Catalysed by gluconokinase: BI350_14335.
  D-Gluconic acid <=> 2-Keto-D-gluconic acid. D-Gluconic acid + NADP+ <=> 2-Keto-D-gluconic acid + NADPH + H+ (R01739, EC 1.1.1.215). Catalysed by glyoxylate/hydroxypyruvate/2-ketogluconate reductase: BI350_03895, BI350_16280.
  D-Ribose <=> D-Ribose 5-phosphate. ATP + D-Ribose <=> ADP + D-Ribose 5-phosphate (R01051, EC 2.7.1.15). Catalysed by ribokinase: BI350_11880.
  alpha-D-Ribose 1-phosphate <=> D-Ribose 5-phosphate (R01057, EC 5.4.2.2, 5.4.2.7). Catalysed by phosphoglucomutase: BI350_14905; phosphopentomutase: BI350_11545.
  2-Deoxy-D-ribose 1-phosphate <=> 2-Deoxy-D-ribose 5-phosphate (R02749, EC 5.4.2.7). Catalysed by phosphopentomutase: BI350_11545.
  2-Deoxy-D-ribose 5-phosphate <=> D-Glyceraldehyde 3-phosphate. 2-Deoxy-D-ribose 5-phosphate <=> D-Glyceraldehyde 3-phosphate + Acetaldehyde (R01066, EC 4.1.2.4). Catalysed by deoxyribose-phosphate aldolase: BI350_10345.
  Deoxyribose <=> 2-Deoxy-D-ribose 5-phosphate. 2-Deoxy-D-ribose 5-phosphate + ADP <=> Deoxyribose + ATP (R02750, EC 2.7.1.15). Catalysed by ribokinase: BI350_11880.

Modules complete in this genome
  PRPP biosynthesis, ribose-5P => PRPP (M00005)
  Pentose phosphate pathway, non-oxidative phase, fructose-6P => ribose-5P (M00007)
